Organism: Cannabis sativa

Inferred computationally, by protein orthology, from the curated rice pathway; names of forms and residue numbers follow that pathway's proteins.

Steps (the source gives no order):

Reaction 1: Lipoxygenase
Equation: LINA + O2 => 13-HPOD
Takes place in: cytosol
Where:
  LINA = linoleic acid
  13-HPOD = 13(S)-HPODE

Reaction 2: O2+linolenate->13-HPOT
Equation: ALA + O2 => 13-HPOT
Takes place in: cytosol
Catalysed by: Linoleate 13S-lipoxygenase., linoleate 13S-lipoxygenase activity (EC 1.13.11.12)
Where:
  ALA = alpha-linolenic acid
  13-HPOT = (9Z,11E,13S,15Z)-13-hydroperoxyoctadeca-9,11,15-trienoic acid
  Linoleate 13S-lipoxygenase. = any of evm.TU.02.2656, Homologues of lipoxygenase (LOC_OS02G10120.1), Homologues of lipoxygenase 2.1 (LOC_OS12G37260.1)
  Homologues of lipoxygenase (LOC_OS02G10120.1) = any of evm.TU.06.2042, evm.TU.06.2043, evm.TU.06.2045
  Homologues of lipoxygenase 2.1 (LOC_OS12G37260.1) = any of evm.TU.06.2043, evm.TU.06.2045

Genes (4): evm.TU.02.2656, evm.TU.06.2042, evm.TU.06.2043, evm.TU.06.2045

These steps make up the pathway: 13-LOX and 13-HPL pathway
Plant Reactome R-CSC-1119618; GO: lipoxygenase pathway (GO:0019372)

Parent pathway: Secondary metabolism